seleno-amino acid biosynthesis (plants)

Organism: Boechera stricta
Source: BstrictaCyc enzyme list, placed on PMN pathways by enzyme name (computationally predicted pathway/genome database)

Reactions in order:
1. L-serine + acetyl-CoA => O-acetyl-L-serine + coenzyme A (EC 2.3.1.30; SERINE-O-ACETTRAN-RXN)
   enzyme: serine acetyltransferase, encoded by Bostr.7867s1424, Bostr.18351s0224, Bostr.3127s0001, Bostr.3640s0088, Bostr.26833s0585
2. O-acetyl-L-serine + hydrogen selenide => L-selenocysteine + acetate + H+ (EC 2.5.1.47; RXN-12726)
   no enzyme is linked to this step in the database
3. L-selenocysteine + O-phospho-L-homoserine => phosphate + L-selenocystathionine (EC 2.5.1; RXN-12728)
   no enzyme is linked to this step in the database
4. L-selenocystathionine + H2O => seleno-L-homocysteine + pyruvate + ammonium (EC 4.4.1.13; RXN-12729)
   no enzyme is linked to this step in the database
5. seleno-L-homocysteine + 5-methyltetrahydropteroyl tri-L-glutamate => L-selenomethionine + tetrahydropteroyl tri-L-glutamate (EC 2.1.1.14; RXN-12730)
   no enzyme is linked to this step in the database

Genes (5): Bostr.7867s1424, Bostr.18351s0224, Bostr.3127s0001, Bostr.3640s0088, Bostr.26833s0585

Identifier: PWY-6936
Synonyms: Se-amino acid biosynthesis; L-selenocysteine and L-selenomethionine biosynthesis
Pathway class: Other Amino Acid Biosynthesis
Evidence in the reference record: computational

Summary (from the reference record of this pathway):
General Background Selenium is an essential micronutrient for animals and humans but has not yet been proven to be an essential micronutrient for land plants [PMID 11683552, 16307305]. There is evidence, however, of Chlamydomonas proteins that contains a selenocysteine residue suggesting that algal species might also require Se0 [PMID 17105189, 12110581]. The health requirement of Se0 for humans and animals can be met by crops and forage plants that contain selenocompounds. Helianthus annuus among the oilseed crops was shown to be a good source for this micronutrient [PMID 15012198]. In addition, there is evidence that certain seleno-compounds, including selenomethionine, have anti-carcinogenic properties [PMID 14748935]. Despite its importance as a micronutrient, higher concentrations of Se0 are toxic to humans, other animals, and plants largely because transporters and enzymes involved in sulfur and sulfo-compound metabolism can often erroneously substitute Se0 for sulfur and can misincorporate seleno-amino acids into proteins [PMID 21913064, 12753978, 16661781]. In general, plants take up both selenate and selenite from soil. A series of reduction steps converts selenate to selenide / hydrogen selenide and this is assimilated into the seleno-amino acids selenocysteine and selenomethionine [PMID 19309459]. In Se accumulator plants, these seleno-amino acids may be modified to create organic seleno-compounds for storage. Seasonal weeds like Silene gallica and Avena sterilis ludoviciana along with perennial weeds like Cirsium arvense employ this strategy and accumulate high amounts of Se0 [PMID 19800657]. Se accumulation can help to protect plants against attacks by prairie dogs, insects, and fungi (see refs in [PMID 21628258]). Other plants, like Arabidopsis thaliana col generate seleno-compounds as well, but rather than storing them, they transform them into less toxic volatile compounds such as dimethyl selenide (DMSe) that can then be released from the plants [PMID 10759525]. This process is also called phytovolatilization [PMID 19656903]. While these strategies directly benefit the plants that employ them, they can also be put to use for the phytoremediation of seleniferous soils that contain dangerously high amounts of Se0. Numerous insights into endogenous seleno-compound metabolism in plants have been gained through efforts to engineer plants that show improved selenium phytoremediation abilities [PMID 15005814, 19800657, 19893365, 17445958, 10759525]. About this pathway Selenocysteine formation likely parallels the cysteine biosynthetic pathway in plants, and may use many of the same enzymes.The first step in cysteine biosynthesis involes a serine acetyltransferase (SAT). While there is definite evidence of enzymes capable of producing O-acetyl-L-serine in Arabidopsis and many other plant species, these enzymes have not yet been explicitly linked to selenium metabolism in planta. In fact, when SAT activity is compared across different Astragalus species that accumulate vastly different levels of selenium, no correlation is detected [PMID 15941393]. Selenocysteine formation is likely to be catalyzed by O-acetyl-L-serine (thiol) lyase (OAS-TL) enzymes and selenocysteine production in the presence of O-acteyl-serine has been measured in a number of plants including including Pisum sativum (pea), clover, and several Astralagus species. This activity could be competitively inhibited by sulfur, and conversely, cysteine biosynthesis could be competetively inhibited by selenium, arguing that these reactions are catalyzed by the same enzymes. Direct evidence for OAS-TL-based production of selenocysteine has only been demonstrated in the bacteria Paracoccus denitrificans to date [PMID 14692], but it is likely that plant OAS-TLs catalyze this reaction, too. L-selenocystathionine production probably depends on the activity of the cystathionine synthase enzymes that play a comparable role in sulfate metabolism. Over-expression of an Arabidopsis CGS1 enzyme in Brassica juncea appears to increase flux through this pathway and leads to higher levels of volatile selenium compound production [PMID 14618405]. Evidence for activity of the next enzyme in the pathway, β-(seleno)cystathionine lyase can be detected in plant extracts from several species including selenium non-accumulators, such as spinach (see L-cystathione β-lyase / β L-selenocystathionase ), pea and Se accumulators, such as Astragalus bisulcatus. As seen for many other enzymes in this pathway, it is active with both the sulfur and selenium analogs. The final step toward selenomethionine biosynthesis could be catalyzed by at least three different types of enzymes if the proteins involved in methionine biosynthesis II also participate in selenomethionine (Se-Met) metabolism. For instance, E.coli has both cobalamin-dependent (2.1.1.13) and cobalamin-independent enzymes (2.1.1.14) that can catalyze the formation of Se-Met [PMID 11078203]. No cobalamin-independent candidates have been found in Arabidopsis. On the other hand, it does have three cobalamin-independent methionine synthases (see 2.1.14) which could also potentially accept selenohomocysteine, but their role in seleno-amino acid biosynthesis has not yet been tested [PMID 15024005]. These seleno-amino acids can be misincorporated during protein synthesis. To prevent this, selenium accumulating or hyperaccumulating plants typically transform them into non-coding seleno-amino acids, such as Se-methylselenocysteine or other related compounds. Non-accumulating plants employ a different strategy and further metabolize these seleno-amino acids into the production of volatile compounds that can be released into the atmosphere [PMID 16307305].
